Carbohydrate metabolism > starch metabolism > degradation > sugar translocation > maltose transporter (MEX)
Sorghum bicolor, MapMan bin assignment (PLAZA 5.0)

Identifier: 3.2.3.4.1
Parent bin: Carbohydrate metabolism > starch metabolism > degradation > sugar translocation

Genes assigned to this bin (1):
- LOC8072281 (maltose excess protein 1-like, chloroplastic)
